A KEGG organism pathway
Organism: Paraclostridium sordellii (Prokaryotes > Bacteria > Clostridia > Paraclostridium)
Projected from a reference pathway through KEGG orthologs, so not all of it need apply to this organism.
Only part of this genome's gene assignments is listed here.

Genes:
* RSJ16_04345: polyribonucleotide nucleotidyltransferase [K00962; EC 2.7.7.8]
* RSJ16_15475: crossover junction endodeoxyribonuclease RuvC [K01159; EC 3.1.21.10]
* RSJ16_17515: replicative DNA helicase [K02314; EC 5.6.2.3]
* RSJ16_07055: DNA primase [K02316; EC 2.7.7.101]
* RSJ16_02990: DNA polymerase I [K02335; EC 2.7.7.7]
* RSJ16_01705: DNA polymerase III subunit alpha [K02337; EC 2.7.7.7]
* RSJ16_00225: DNA polymerase III subunit beta [K02338; EC 2.7.7.7]
* RSJ16_03310: DNA polymerase III subunit delta [K02340; EC 2.7.7.7]
* RSJ16_01100: DNA polymerase III subunit delta' [K02341; EC 2.7.7.7]
* RSJ16_03885: DNA polymerase III subunit epsilon [K02342; EC 2.7.7.7]
* RSJ16_00320: DNA polymerase III subunit gamma/tau [K02343; EC 2.7.7.7]
* RSJ16_07125: hypothetical protein [K03111]
* RSJ16_17545: single-stranded DNA-binding protein [K03111]
* RSJ16_03805: DNA topoisomerase III [K03169; EC 5.6.2.1]
* RSJ16_08020: DNA topoisomerase III [K03169; EC 5.6.2.1]
* RSJ16_09775: hypothetical protein [K03546]
* RSJ16_09780: exonuclease sbcCD subunit D [K03547]
* RSJ16_15470: Holliday junction branch migration protein RuvA [K03550]
* RSJ16_15465: Holliday junction branch migration DNA helicase RuvB [K03551; EC 5.6.2.4]
* RSJ16_04395: DNA recombination\/repair protein RecA [K03553]
* RSJ16_03185: recombination regulator RecX [K03565]
* RSJ16_16835: AAA family ATPase [K03581; EC 3.1.11.5]
* RSJ16_03680: DNA repair protein RecO [K03584]
* RSJ16_00235: DNA replication and repair protein RecF [K03629]
* RSJ16_14515: DNA repair protein RecN [K03631]
* RSJ16_10135: DNA helicase RecQ [K03654; EC 5.6.2.4]
* RSJ16_14685: DNA helicase RecG [K03655; EC 5.6.2.4]
* RSJ16_02805: helicase [K03657; EC 5.6.2.4]
* RSJ16_15655: ATP-dependent DNA helicase [K03657; EC 5.6.2.4]
* RSJ16_16160: DNA helicase PcrA [K03657; EC 5.6.2.4]
* polC (RSJ16_04250): PolC-type DNA polymerase III [K03763; EC 2.7.7.7]
* RSJ16_14765: primosomal protein N' [K04066; EC 5.6.2.4]
* RSJ16_00330: recombination protein RecR [K06187]
* RSJ16_15415: single-stranded-DNA-specific exonuclease RecJ [K07462; EC 3.1.-.-]
* RSJ16_02820: helicase-exonuclease AddAB subunit AddA [K16898; EC 5.6.2.4, 3.1.-.-]
* RSJ16_02815: helicase-exonuclease AddAB subunit AddB [K16899; EC 5.6.2.4, 3.1.-.-]

Name of this pathway: Homologous recombination - Paraclostridium sordellii
KEGG pathway psor03440
Class: Genetic Information Processing > Replication and repair
